One subsystem of 2735136.5 (emmamglass/ProbioticsAndWomensHealth), a genome-scale metabolic model of Corynebacterium wankanglinii: 16 reactions and 19 genes.
The model file names no subsystems; reactions are grouped by the subsystem or pathway that their identifiers have in BiGG, VMH, KEGG or MetaCyc, so a group may be only a fragment of its pathway.
The model names genes by KEGG entries, such as cuv:CUREI_08310. These are probably homologs, not this organism's own genes.

1. Succinate-Semialdehyde Dehydrogenase (Nad(P)+), EC 1.2.1.16, 1.2.1.79
   4-Oxobutanoate + H2O + NADP <=> Succinate + NADPH + 2 H+  (cytosol)
   Genes: cuv:CUREI_08310 or cuv:CUREI_07290

2. Succinate-semialdehyde dehydrogenase, EC 1.2.1.16, 1.2.1.24
   H2O + NAD + 4-Oxobutanoate <=> NADH + Succinate + 2 H+  (cytosol)
   Genes: cuv:CUREI_08310 or cuv:CUREI_07290

3. L-Alanine:NAD+ oxidoreductase (deaminating), EC 1.4.1.1
   H2O + NAD + L-Alanine <=> NADH + NH3 + Pyruvate + H+  (cytosol)
   Genes: ccz:CCALI_00397

4. ALT, EC 2.6.1.2
   2-Oxoglutarate + L-Alanine <=> Pyruvate + L-Glutamate  (cytosol)
   Genes: cuv:CUREI_10270

5. Glutamate-Ammonia Ligase, EC 6.3.1.2
   ATP + NH3 + L-Glutamate => ADP + Phosphate + L-Glutamine + H+  (cytosol)
   Genes: cuv:CUREI_08205 or cuv:CUREI_08155

6. GLUN, EC 3.5.1.2, 3.5.1.38, 6.3.5.4
   H2O + L-Glutamine => NH3 + L-Glutamate  (cytosol)
   Genes: haxi:HAALTHF_04080n or cuv:CUREI_06570 or cuv:CUREI_06565 or cgv:CGLAU_00220

7. Glutamate Dehydrogenase 2, EC 1.4.1.3, 1.4.1.4
   H2O + NADP + L-Glutamate <=> NADPH + NH3 + 2-Oxoglutarate + H+  (cytosol)
   Genes: cuv:CUREI_07640

8. 2-Oxoglutaramate amidohydrolase, EC 3.5.1.-, 3.5.1.111, 3.5.1.3
   2-Oxoglutaramate + H2O <=> NH3 + 2-Oxoglutarate  (cytosol)
   Genes: hgn:E6W36_08880 or emt:CPZ25_003180

9. Glucosamine--Fructose-6-Phosphate Aminotransferase (Isomerizing), EC 2.6.1.16
   L-Glutamine + D-fructose-6-phosphate <=> L-Glutamate + D-Glucosamine phosphate  (cytosol)
   Genes: cuv:CUREI_01625

10. (S)-1-Pyrroline-5-Carboxylate:Nad+ Oxidoreductase, EC 1.5.1.12
   1-Pyrroline-5-carboxylate + 2 H2O + NAD <=> NADH + L-Glutamate + H+  (cytosol)

11. AS, EC 6.3.5.4
   H2O + ATP + L-Aspartate + L-Glutamine => L-Asparagine + PPi + AMP + L-Glutamate + 2 H+  (cytosol)
   Genes: cuv:CUREI_08065

12. ASNN, EC 3.5.1.1, 3.5.1.38
   H2O + L-Asparagine => NH3 + L-Aspartate  (cytosol)
   Genes: cuv:CUREI_07845

13. L-Aspartate ammonia-lyase, EC 3.5.1.38, 4.3.1.1
   L-Aspartate <=> NH3 + Fumarate  (cytosol)
   Genes: cuv:CUREI_06170

14. 2-(Nomega-L-arginino)succinate arginine-lyase (fumarate-forming), EC 4.3.2.1
   L-Argininosuccinate <=> L-Arginine + Fumarate  (cytosol)
   Genes: cuv:CUREI_05770

15. ARGSS, EC 6.3.4.5
   ATP + L-Aspartate + Citrulline => L-Argininosuccinate + PPi + AMP + 2 H+  (cytosol)
   Genes: cuv:CUREI_05765

16. 2-Oxosuccinamate amidohydrolase, EC 3.5.1.-, 3.5.1.3
   2-Oxosuccinamate + H2O <=> NH3 + Oxaloacetate  (cytosol)
   Genes: hgn:E6W36_08880 or emt:CPZ25_003180

Genes: haxi:HAALTHF_04080n, cuv:CUREI_06570, cuv:CUREI_06565, cgv:CGLAU_00220, cuv:CUREI_08205, cuv:CUREI_08155, cuv:CUREI_08310, cuv:CUREI_07290, cuv:CUREI_08065, cuv:CUREI_07845, ccz:CCALI_00397, hgn:E6W36_08880, emt:CPZ25_003180, cuv:CUREI_06170, cuv:CUREI_07640, cuv:CUREI_05765, cuv:CUREI_10270, cuv:CUREI_05770, cuv:CUREI_01625

Subsystem: Alanine, aspartate and glutamate metabolism